Organism: Allobosea thiooxidans. Proteins placed by automatic annotation (unreviewed entries).

Sub-pathway: (S)-malate from isocitrate
Step 2 of 2: malate synthase (EC 2.3.3.9). Genes: ARD30_19170 (A0A0Q3M0C7)
  glyoxylate + acetyl-CoA + H2O = (S)-malate + CoA + H(+) [RHEA:18181]

Pathway: glyoxylate cycle (carbohydrate metabolism) in Allobosea thiooxidans.
